Organism: Musa acuminata
Source: MapMan bin assignment (PLAZA 5.0)

Genes assigned to this bin (8):
Ma04_g30500, Ma07_g03460, Ma04_g34260, Ma08_g07150, Ma07_g00180, Ma01_g08110, Ma09_g11450, Ma02_g15900

MapMan bin: Protein biosynthesis > translation initiation > Pre-Initiation Complex (PIC) module > eIF1 PIC assembly factor activity > assembly factor (eIF1)
Identifier: 17.4.1.1.1
Parent bin: Protein biosynthesis > translation initiation > Pre-Initiation Complex (PIC) module > eIF1 PIC assembly factor activity
